AGORA2 Lactobacillus hilgardii ATCC 8290: Fatty acid oxidation
Organism: Lactobacillus hilgardii ATCC 8290
8 reactions and 4 genes.
Reactions are grouped by the subsystem they have in other AGORA2 strains.

reaction | equation | compartment | EC | gene rule | PMID
ACACT2r: acetyl-CoA C-acyltransferase (butanoyl-CoA) (r) | Acetyl-CoA + Butanoyl-CoA <=> 3-Oxohexanoyl-CoA + CoA | cytoplasm | 2.3.1.16 | 525327.3.peg.2 or 525327.3.peg.2 | -
ACACT3r: acetyl-CoA C-acyltransferase (hexanoyl-CoA) (r) | Acetyl-CoA + Hexanoyl-CoA (n-C6:0CoA) <=> 3-Oxooctanoyl-CoA + CoA | cytoplasm | 2.3.1.16 | 525327.3.peg.2 | -
ACACT4r: acetyl-CoA C-acyltransferase (octanoyl-CoA) (r) | Acetyl-CoA + Octanoyl-CoA (n-C8:0CoA) <=> 3-Oxodecanoyl-CoA + CoA | cytoplasm | 2.3.1.16 | 525327.3.peg.2 | -
ACACT5r: acetyl-CoA C-acyltransferase (decanoyl-CoA) (r) | Acetyl-CoA + Decanoyl-CoA (n-C10:0CoA) <=> 3-Oxododecanoyl-CoA + CoA | cytoplasm | 2.3.1.16 | 525327.3.peg.2 | -
ACACT6r: acetyl-CoA C-acyltransferase (dodecanoyl-CoA) (r) | Acetyl-CoA + Dodecanoyl-CoA (n-C12:0CoA) <=> 3-Oxotetradecanoyl-CoA + CoA | cytoplasm | 2.3.1.16 | 525327.3.peg.2 | -
ACACT7r: acetyl-CoA C-acyltransferase (tetradecanoyl-CoA) (r) | Acetyl-CoA + Tetradecanoyl-CoA (n-C14:0CoA) <=> 3-oxopalmitoyl-CoA(4-) + CoA | cytoplasm | 2.3.1.16 | 525327.3.peg.2 | -
ACOATA: Acetyl Coenzyme A Acp Transacylase | acyl carrier protein + Acetyl-CoA <=> Acetyl-ACP + CoA | cytoplasm | 2.3.1.38 | 525327.3.peg.1613 and 525327.3.peg.1617 | -
MCOATA: Malonyl Coenzyme A-Acp Transacylase | acyl carrier protein + Malonyl-CoA <=> CoA + Malonyl-[acyl-carrier protein] | cytoplasm | 2.3.1.85 | 525327.3.peg.1615 | -

Genes: 525327.3.peg.2, 525327.3.peg.1613, 525327.3.peg.1617, 525327.3.peg.1615